Organism: Methylobacillus flagellatus KT, genome GCF_000013705.1 (Betaproteobacteria); 37 of 67 orthologous groups of one pathway present.

- DusA, tRNA-dihydrouridine synthase (COG0042; EC 1.3.1.91): MFLA_RS01805 (WP_011478719.1, 343 aa)
- MiaA, tRNA A37 N6-isopentenylltransferase MiaA (COG0324; EC 2.5.1.75): MFLA_RS07080 (WP_011479607.1, 315 aa)
- MiaB, tRNA A37 methylthiotransferase MiaB (COG0621; EC 2.8.4.3): MFLA_RS03320 (WP_011479018.1, 442 aa), MFLA_RS08180 (WP_011479818.1, 441 aa)
- TsaB, tRNA A37 threonylcarbamoyladenosine modification protein TsaB (COG1214): MFLA_RS02115 (WP_011478779.1, 231 aa)
- TsaC, tRNA A37 threonylcarbamoyladenosine synthetase subunit TsaC/SUA5/YrdC (COG0009; EC 2.7.7.87): MFLA_RS01785 (WP_011478715.1, 180 aa), MFLA_RS09590 (WP_011480097.1, 209 aa)
- TsaD, tRNA A37 threonylcarbamoyltransferase TsaD (COG0533; EC 2.3.1.234): MFLA_RS11885 (WP_011480546.1, 339 aa)
- TsaE, tRNA A37 threonylcarbamoyladenosine biosynthesis protein TsaE (COG0802): MFLA_RS07055 (WP_048811614.1, 156 aa)
- TcdA, tRNA A37 threonylcarbamoyladenosine dehydratase (COG1179): MFLA_RS04465 (WP_011479235.1, 267 aa)
- Bud32, tRNA A37 threonylcarbamoyltransferase component Bud32 (COG3642): MFLA_RS03900 (WP_011479127.1, 229 aa), MFLA_RS06975 (WP_011479586.1, 253 aa)
- TrmB, tRNA G46 N7-methylase TrmB (COG0220; EC 2.1.1.33): MFLA_RS01190 (WP_011478599.1, 238 aa)
- TrmD, tRNA G37 N-methylase TrmD (COG0336; EC 2.1.1.228): MFLA_RS11915 (WP_011480552.1, 264 aa)
- MnmA, tRNA U34 2-thiouridine synthase MnmA/TrmU, contains the PP-loop ATPase domain (COG0482; EC 2.8.1.13): MFLA_RS10825 (WP_011480336.1, 360 aa)
- MnmC, tRNA U34 5-methylaminomethyl-2-thiouridine-forming methyltransferase MnmC (COG4121; EC 2.1.1.61): MFLA_RS07105 (WP_048811615.1, 647 aa)
- MnmE, tRNA U34 5-carboxymethylaminomethyl modifying GTPase MnmE/TrmE (COG0486): MFLA_RS14075 (WP_011480973.1, 446 aa)
- MnmG, tRNA U34 5-carboxymethylaminomethyl modifying enzyme MnmG/GidA (COG0445): MFLA_RS14065 (WP_011480971.1, 634 aa)
- PcnB, tRNA nucleotidyltransferase/poly(A) polymerase (COG0617; EC 2.7.7.72): MFLA_RS03075 (WP_011478967.1, 452 aa), MFLA_RS11535 (WP_011480480.1, 411 aa)
- QueA, S-adenosylmethionine:tRNA-ribosyltransferase-isomerase (queuine synthetase) (COG0809; EC 2.4.99.17): MFLA_RS02170 (WP_048811814.1, 342 aa)
- QueC, 7-cyano-7-deazaguanine synthase (queuosine biosynthesis) (COG0603; EC 6.3.4.20): MFLA_RS11930 (WP_011480555.1, 229 aa)
- QueD, 6-pyruvoyl-tetrahydropterin synthase (COG0720; EC 4.1.2.50): MFLA_RS07580 (WP_011479699.1, 146 aa)
- QueE, 7-carboxy-7-deazaguanine synthase NrdG/QueE (COG0602; EC:4.3.99.3): MFLA_RS11935 (WP_011480556.1, 212 aa)
- QueFC, NADPH-dependent 7-cyano-7-deazaguanine reductase QueF, C-terminal domain (COG0780; EC 1.7.1.13): MFLA_RS07165 (WP_011479622.1, 139 aa)
- QueG, Epoxyqueuosine reductase QueG (queuosine biosynthesis) (COG1600; EC 1.17.99.6): MFLA_RS07050 (WP_011479601.1, 355 aa)
- SpoU, tRNA G18 (ribose-2'-O)-methylase SpoU (COG0566; EC 2.1.1.34): MFLA_RS05660 (WP_011479329.1, 260 aa), MFLA_RS08325 (WP_011479847.1, 251 aa)
- TadA, tRNA(Arg) A34 adenosine deaminase TadA (COG0590; EC 3.5.4.33): MFLA_RS09410 (WP_011480061.1, 168 aa)
- RluF, tRNA(Tyr)-35 pseudouridylate synthase RluF (COG1187): MFLA_RS04890 (WP_011479320.1, 237 aa), MFLA_RS09570 (WP_011480093.1, 383 aa), MFLA_RS10940 (WP_011480359.1, 176 aa), MFLA_RS12900 (WP_011480747.1, 380 aa)
- Tgt, Queuine/archaeosine tRNA-ribosyltransferase (COG0343; EC 2.4.2.29): MFLA_RS02625 (WP_011478881.1, 370 aa)
- TilS, tRNA(Ile)-lysidine synthase TilS/MesJ or tRNA-C32 2-thiocytidine synthase TtcA (COG0037; EC 6.3.4.19;EC 2.8.1.-): MFLA_RS01175 (WP_011478596.1, 303 aa), MFLA_RS06390 (WP_195742104.1, 478 aa)
- Trm4, tRNA-C34 or C48 C5-methylase Trm4/Trm9 (COG0144; EC:2.1.1.229;EC 2.1.1.-): MFLA_RS00960 (WP_011478552.1, 425 aa), MFLA_RS01075 (WP_011478576.1, 416 aa)
- Trm7, tRNA-C32/G34 (ribose-2'-O)-methylase Trm7 (COG0293; EC 2.1.1.205): MFLA_RS04000 (WP_011479147.1, 207 aa)
- TrmA, tRNA/tmRNA/rRNA uracil-C5-methylase, TrmA/RlmC/RlmD family (COG2265; EC 2.1.1.35;EC 2.1.1.189;EC 2.1.1.190): MFLA_RS09465 (WP_011480072.1, 445 aa)
- TrmJ, tRNA-C32,U32 (ribose-2'-O)-methylase TrmJ or a related methyltransferase (COG0565; EC 2.1.1.200): MFLA_RS04150 (WP_011479177.1, 251 aa)
- CmoM, tRNA-U34 5-carboxymethoxyuridine methylase CmoM (COG2227; EC:2.1.1.-): MFLA_RS00855 (WP_011478531.1, 149 aa), MFLA_RS07125 (WP_011479616.1, 177 aa), MFLA_RS08080 (WP_048811637.1, 239 aa)
- TapT, tRNA-U47 aminocarboxypropyltransferase TapT (COG1187; EC:2.5.1.25): MFLA_RS04890 (WP_011479320.1, 237 aa), MFLA_RS09570 (WP_011480093.1, 383 aa), MFLA_RS10940 (WP_011480359.1, 176 aa), MFLA_RS12900 (WP_011480747.1, 380 aa)
- TrmL, tRNA(Leu) C34 or U34 (ribose-2'-O)-methylase TrmL, contains SPOUT domain (COG0219; EC 2.1.1.207): MFLA_RS11155 (WP_011480403.1, 154 aa)
- Trm14, tRNA-G6 N2-methylase Trm14 (COG0116; EC 2.1.1.256): MFLA_RS06325 (WP_011479458.1, 385 aa)
- TruA, tRNA-U38,U39,U40 pseudouridine synthase TruA (COG0101; EC 5.4.99.12): MFLA_RS08705 (WP_011479922.1, 261 aa)
- TruB, tRNA-U55 pseudouridine synthase TruB (COG0130; EC 5.4.99.25): MFLA_RS00365 (WP_011478437.1, 302 aa)
Not found in this genome: MiaE (COG4445), Pcc1 (COG2892), Trm11 (COG1041), CCA1 (COG1746), Cgi121 (COG1617), Gcd14 (COG2519), Pus10 (COG1258), SEN2 (COG1676), SelU (COG2603), Tan1 (COG1818), Thg1 (COG4021), TiaS (COG1571), TmcA (COG1444), TmcAL (COG1323), Trl1 (COG5324), Trm5 (COG2520), TrmFO (COG1206), Dcm (COG0270), CmoB (COG0500), TrmK (COG2384), TrmN6 (COG4123), TrmO (COG1720), TrmR (COG4122), TrmY (COG1901), Trm1 (COG1867), Trm10 (COG2419), TruD (COG0585), Tyw1 (COG0731), Tyw3 (COG1590),  (COG2117)

Pathway or system: tRNA modification.
